Adenosylcobalamin biosynthesis in Tepidanaerobacter acetatoxydans Re1

Class: Cofactor biosynthesis. Proteins placed by automatic annotation (unreviewed entries).

Sub-pathway: cob(II)yrinate a,c-diamide from sirohydrochlorin (anaerobic route)
Step 6 of 10: cobalt-precorrin-5B (C(1))-methyltransferase (EC 2.1.1.195). Genes: cbiD (TEPIRE1_0499, F4LUT3)
  Co-precorrin-5B + S-adenosyl-L-methionine = Co-precorrin-6A + S-adenosyl-L-homocysteine [RHEA:26285]
Step 10 of 10: cobyrinate a,c-diamide synthase (glutamine-hydrolyzing) (EC 6.3.5.11). Genes: cobB (TEPIRE1_0496, F4LUT0)
  cob(II)yrinate + 2 L-glutamine + 2 ATP + 2 H2O = cob(II)yrinate a,c diamide + 2 L-glutamate + 2 ADP + 2 phosphate + 2 H(+) [RHEA:26289]

Sub-pathway: adenosylcobalamin from cob(II)yrinate a,c-diamide
Step 5 of 7: adenosylcobinamide-phosphate guanylyltransferase (EC 2.7.7.62); adenosylcobinamide kinase (EC 2.7.1.156). Genes: cobU (TEPIRE1_1098, F4LRT1)
  adenosylcob(III)inamide phosphate + GTP + H(+) = adenosylcob(III)inamide-GDP + diphosphate [RHEA:22712]
  adenosylcob(III)inamide + ATP = adenosylcob(III)inamide phosphate + ADP + H(+) [RHEA:15769]
  adenosylcob(III)inamide + GTP = adenosylcob(III)inamide phosphate + GDP + H(+) [RHEA:15765]
Step 7 of 7: adenosylcobinamide-GDP ribazoletransferase (EC 2.7.8.26). Genes: cobS (TEPIRE1_1102, F4LRT5)
  alpha-ribazole 5'-phosphate + adenosylcob(III)inamide-GDP = adenosylcob(III)alamin 5'-phosphate + GMP + H(+) [RHEA:23560]
  alpha-ribazole + adenosylcob(III)inamide-GDP = adenosylcob(III)alamin + GMP + H(+) [RHEA:16049]

Not placed at a step:
Member: threonine-phosphate decarboxylase (EC 4.1.1.81). Genes: TEPIRE1_1100 (F4LRT3)
  O-phospho-L-threonine + H(+) = (R)-1-aminopropan-2-yl phosphate + CO2 [RHEA:11492]
Other members. Genes: cobD (TEPIRE1_1101, F4LRT4), cbiC (TEPIRE1_0498, F4LUT2), TEPIRE1_0500 (F4LUT4), cbiT (TEPIRE1_0501, F4LUT5), TEPIRE1_0502 (F4LUT6), cbiF (TEPIRE1_0503, F4LUT7), cbiH (TEPIRE1_0505, F4LUT9), TEPIRE1_0506 (F4LUU0), cobQ (TEPIRE1_1618, F4LVY2)
